Coenzyme metabolism > chlorophyll metabolism > chlorophyll biosynthesis > divinyl chlorophyllide-a 8-vinyl-reductase (DVR)
Aegilops tauschii, MapMan bin assignment (PLAZA 5.0)

Identifier: 7.13.1.7
Parent bin: Coenzyme metabolism > chlorophyll metabolism > chlorophyll biosynthesis

Genes assigned to this bin (1):
- AET6Gv20976700
